EMBL GEMs Elstera litoralis Dia 1: Murein Recycling
Organism: Elstera litoralis Dia 1
27 reactions and 21 genes.
The model file names no subsystems; reactions are grouped by the subsystem or pathway that their identifiers have in BiGG, VMH, KEGG or MetaCyc, so a group may be only a fragment of its pathway.

1. D-alanine-D-alanine dipeptidase (ALAALAD), EC 3.4.13.22
   D-Alanyl-D-alanine + H2O → 2 D-Alanine  (cytosol)
   Genes: WP_045775402.1

2. Murein D,D-endopeptidase (murein4px4px4p) (periplasm) (MDDEP4pp)
   H2O + Three disacharide linked murein units (tetrapeptide crosslinked tetrapeptide (A2pm->D-ala) & tetrapeptide corsslinked tetrapeptide (A2pm->D-ala)) (middle of chain) → Three disacharide linked murein units (tetrapeptide crosslinked tetrapeptide (A2pm->D-ala), one uncrosslinked tetrapaptide) (middle of chain)  (periplasm)

3. Murein lytic transglycosylase (murein4px4p4p) (periplasm) (MLTGY4pp)
   Three disacharide linked murein units (tetrapeptide crosslinked tetrapeptide (A2pm->D-ala), one uncrosslinked tetrapaptide) (middle of chain) → N-Acetyl-D-glucosamine(anhydrous)N-Acetylmuramyl-tetrapeptide + Two disacharide linked murein units, tetrapeptide corsslinked tetrapeptide (A2pm->D-ala) (middle of chain)  (periplasm)
   Genes: WP_045775892.1 or WP_045777002.1 or WP_052711505.1 or WP_052711851.1

4. N-Acetyl-D-glucosamine(anhydrous)N-Acetylmuramyl-tetrapeptide amidase (periplasm) (AGM4PApp)
   N-Acetyl-D-glucosamine(anhydrous)N-Acetylmuramyl-tetrapeptide + H2O → L-alanine-D-glutamate-meso-2,6-diaminoheptanedioate-D-alanine + N-Acetyl-D-glucosamine(anhydrous)N-Acetylmuramic acid  (periplasm)
   Genes: WP_045776434.1 or WP_052711525.1

5. Tetrapeptide (LalaDgluMdapDala) transport via ABC system (periplasm) (4PEPTabcpp)
   ATP [cytosol] + H2O [cytosol] + L-alanine-D-glutamate-meso-2,6-diaminoheptanedioate-D-alanine [periplasm] → L-alanine-D-glutamate-meso-2,6-diaminoheptanedioate-D-alanine [cytosol] + ADP [cytosol] + H+ [cytosol] + Phosphate [cytosol]
   Genes: WP_045775300.1 and WP_045775301.1 and WP_045775302.1 and WP_045775303.1 and WP_045777515.1

6. Tetrapeptide L,D-carboxypeptidase (4PCP)
   L-alanine-D-glutamate-meso-2,6-diaminoheptanedioate-D-alanine + H2O → L-alanine-D-glutamate-meso-2,6-diaminoheptanedioate + D-Alanine  (cytosol)

7. L-alanyl-gamma-D-glutamyl-meso-diaminopimelate hydrolase (LADGMDH)
   L-alanine-D-glutamate-meso-2,6-diaminoheptanedioate + H2O → Meso-2,6-Diaminoheptanedioate + L-alanine-D-glutamate  (cytosol)

8. L-alanyl-gamma-glutamate epimerase (ALAGLUE), EC 5.1.1.20
   L-alanine-D-glutamate ⇌ L-alanine-L-glutamate  (cytosol)
   Genes: WP_084627525.1

9. L-alanyl-gamma-L-glutamate peptidase (LALGP), EC 3.4.13.18
   L-alanine-L-glutamate + H2O → L-Alanine + L-Glutamate  (cytosol)

10. UDP-N-acetylmuramate:L-alanyl-gamma-D-glutamyl-meso-diaminopimelate ligase (UM3PL)
   L-alanine-D-glutamate-meso-2,6-diaminoheptanedioate + ATP + UDP-N-acetylmuramate → ADP + H+ + Phosphate + UDP-N-acetylmuramoyl-L-alanyl-D-gamma-glutamyl-meso-2,6-diaminopimelate  (cytosol)

11. GlcNAc-anhMurNAc transport in via proton symport (periplasm) (AGMt2pp)
   N-Acetyl-D-glucosamine(anhydrous)N-Acetylmuramic acid [periplasm] + H+ [periplasm] → N-Acetyl-D-glucosamine(anhydrous)N-Acetylmuramic acid [cytosol] + H+ [cytosol]
   Genes: WP_052711701.1

12. N-Acetyl-D-glucosamine(anhydrous)N-Acetylmuramyl beta -1,4-N-acetylglucosaminidase (AGMH)
   N-Acetyl-D-glucosamine(anhydrous)N-Acetylmuramic acid + H2O → N-Acetyl-D-glucosamine + 1,6-anhydrous-N-Acetylmuramate  (cytosol)
   Genes: WP_084627455.1

13. N-acetylglucosamine kinase (ACGAMK), EC 2.7.1.59
   N-Acetyl-D-glucosamine + ATP → N-Acetyl-D-glucosamine 6-phosphate + ADP + H+  (cytosol)

14. 1,6-anhydrous-N-Acetylmuramate kinase (ANHMK)
   1,6-anhydrous-N-Acetylmuramate + ATP + H2O → N-acetylmuramate 6-phosphate + ADP + H+  (cytosol)

15. GlcNAc-anhMurNAc tetrapeptide transport in via proton symport (periplasm) (AGM4Pt2pp)
   N-Acetyl-D-glucosamine(anhydrous)N-Acetylmuramyl-tetrapeptide [periplasm] + H+ [periplasm] → N-Acetyl-D-glucosamine(anhydrous)N-Acetylmuramyl-tetrapeptide [cytosol] + H+ [cytosol]
   Genes: WP_052711701.1

16. N-Acetyl-D-glucosamine(anhydrous)N-Acetylmuramyl-tetrapeptide beta -1,4-N-acetylglucosaminidase (AGM4PH)
   N-Acetyl-D-glucosamine(anhydrous)N-Acetylmuramyl-tetrapeptide + H2O → N-Acetyl-D-glucosamine + 1,6-anhydrous-N-Acetylmuramyl-tetrapeptide  (cytosol)
   Genes: WP_084627455.1

17. Anhydrous-N-Acetylmuramyl-tetrapeptide amidase (AM4PA)
   1,6-anhydrous-N-Acetylmuramyl-tetrapeptide + H2O → L-alanine-D-glutamate-meso-2,6-diaminoheptanedioate-D-alanine + 1,6-anhydrous-N-Acetylmuramate  (cytosol)

18. Murein D,D-endopeptidase (murein4px4p) (periplasm) (MDDEP1pp)
   H2O + Two disacharide linked murein units, tetrapeptide corsslinked tetrapeptide (A2pm->D-ala) (middle of chain) → Two linked disacharide tetrapeptide murein units (uncrosslinked, middle of chain)  (periplasm)

19. Murein lytic transglycosylase (murein4p4p) (periplasm) (MLTGY1pp)
   Two linked disacharide tetrapeptide murein units (uncrosslinked, middle of chain) → 2 N-Acetyl-D-glucosamine(anhydrous)N-Acetylmuramyl-tetrapeptide  (periplasm)
   Genes: WP_045775892.1 or WP_045777002.1 or WP_052711505.1 or WP_052711851.1

20. Murein L,D-endopeptidase (murein5px3p) (periplasm) (MLDEP2pp)
   H2O + Two disacharide linked murein units, pentapeptide corsslinked tripeptide (A2pm->A2pm) (middle of chain) → Two linked disacharide pentapeptide and tripeptide murein units (uncrosslinked, middle of chain)  (periplasm)
   Genes: WP_045774313.1 or WP_045774930.1 or WP_052711634.1 or WP_052711917.1 or WP_084627755.1 or WP_084627783.1

21. Murein lytic transglycosylase (murein4p3p) (periplasm) (MLTGY2pp)
   Two linked disacharide tetrapeptide and tripeptide murein units (uncrosslinked, middle of chain) → N-Acetyl-D-glucosamine(anhydrous)N-Acetylmuramyl-tripeptide + N-Acetyl-D-glucosamine(anhydrous)N-Acetylmuramyl-tetrapeptide  (periplasm)
   Genes: WP_045775892.1 or WP_045777002.1 or WP_052711505.1 or WP_052711851.1

22. N-Acetyl-D-glucosamine(anhydrous)N-Acetylmuramyl-tripeptide amidase (periplasm) (AGM3PApp)
   N-Acetyl-D-glucosamine(anhydrous)N-Acetylmuramyl-tripeptide + H2O → L-alanine-D-glutamate-meso-2,6-diaminoheptanedioate + N-Acetyl-D-glucosamine(anhydrous)N-Acetylmuramic acid  (periplasm)
   Genes: WP_045776434.1 or WP_052711525.1

23. Tripeptide (LalaDgluMdap) transport via ABC system (periplasm) (3PEPTabcpp)
   ATP [cytosol] + H2O [cytosol] + L-alanine-D-glutamate-meso-2,6-diaminoheptanedioate [periplasm] → L-alanine-D-glutamate-meso-2,6-diaminoheptanedioate [cytosol] + ADP [cytosol] + H+ [cytosol] + Phosphate [cytosol]
   Genes: WP_045775300.1 and WP_045775301.1 and WP_045775302.1 and WP_045775303.1 and WP_045777515.1

24. GlcNAc-anhMurNAc tripeptide transport in via proton symport (periplasm) (AGM3Pt2pp)
   N-Acetyl-D-glucosamine(anhydrous)N-Acetylmuramyl-tripeptide [periplasm] + H+ [periplasm] → N-Acetyl-D-glucosamine(anhydrous)N-Acetylmuramyl-tripeptide [cytosol] + H+ [cytosol]
   Genes: WP_052711701.1

25. N-Acetyl-D-glucosamine(anhydrous)N-Acetylmuramyl-tripeptide beta -1,4-N-acetylglucosaminidase (AGM3PH)
   N-Acetyl-D-glucosamine(anhydrous)N-Acetylmuramyl-tripeptide + H2O → N-Acetyl-D-glucosamine + 1,6-anhydrous-N-Acetylmuramyl-tripeptide  (cytosol)
   Genes: WP_084627455.1

26. Anhydrous-N-Acetylmuramyl-tripeptide amidase (AM3PA)
   1,6-anhydrous-N-Acetylmuramyl-tripeptide + H2O → L-alanine-D-glutamate-meso-2,6-diaminoheptanedioate + 1,6-anhydrous-N-Acetylmuramate  (cytosol)

27. Murein lytic transglycosylase (murein3p3p) (periplasm) (MLTGY3pp)
   Two linked disacharide tripeptide murein units (uncrosslinked, middle of chain) → 2 N-Acetyl-D-glucosamine(anhydrous)N-Acetylmuramyl-tripeptide  (periplasm)
   Genes: WP_045775892.1 or WP_045777002.1 or WP_052711505.1 or WP_052711851.1